Organism: Micromonas commoda
Source: MapMan bin assignment (PLAZA 5.0)

Component SERRATE (1):
MCO16G074

Component TOUGH (1):
MCO14G468

MapMan bin: RNA processing > mRNA silencing > miRNA pathway > DCL1-HYL1 miRNA biogenesis complex
Identifier: 16.9.2.1
Parent bin: RNA processing > mRNA silencing > miRNA pathway
Child terms with annotated genes: RNA processing > mRNA silencing > miRNA pathway > DCL1-HYL1 miRNA biogenesis complex > component SERRATE (1); RNA processing > mRNA silencing > miRNA pathway > DCL1-HYL1 miRNA biogenesis complex > component TOUGH (1)
